Organism: Labrys okinawensis. Proteins placed by automatic annotation (unreviewed entries).

Sub-pathway: malonyl-CoA from acetyl-CoA
Step 1 of 1: biotin carboxylase (EC 6.3.4.14). Genes: accC (C5L14_24570, A0A2S9Q716)
  N(6)-biotinyl-L-lysyl-[protein] + hydrogencarbonate + ATP = N(6)-carboxybiotinyl-L-lysyl-[protein] + ADP + phosphate + H(+) [RHEA:13501]
Step 1 of 1: acetyl-CoA carboxytransferase (EC 2.1.3.15). Genes: accD (C5L14_04910, A0A2S9QGV2), accA (C5L14_06630, A0A2S9QI41)
  N(6)-carboxybiotinyl-L-lysyl-[protein] + acetyl-CoA = N(6)-biotinyl-L-lysyl-[protein] + malonyl-CoA [RHEA:54728]

Pathway: malonyl-CoA biosynthesis (lipid metabolism) in Labrys okinawensis.
